EMBL GEMs Pseudomonas pohangensis DSM 17875: Nucleotide Salvage Pathway
Organism: Pseudomonas pohangensis DSM 17875
80 reactions and 49 genes.
The model file names no subsystems; reactions are grouped by the subsystem or pathway that their identifiers have in BiGG, VMH, KEGG or MetaCyc, so a group may be only a fragment of its pathway.

1. Adenylate kinase (ADK1), EC 2.7.4.3
   AMP + ATP ⇌ 2 ADP  (cytosol)
   Genes: WP_090195908.1

2. Adenylate cyclase (ADNCYC), EC 4.6.1.1
   ATP → CAMP + Diphosphate  (cytosol)
   Genes: WP_090193434.1

3. 3',5'-cyclic-nucleotide phosphodiesterase (PDE1), EC 3.1.4.53
   CAMP + H2O → AMP + H+  (cytosol)
   Genes: WP_090192564.1 or WP_090192739.1 or WP_090197726.1

4. AMP nucleosidase (AMPN), EC 3.2.2.4
   AMP + H2O → Adenine + Alpha-D-Ribose 5-phosphate  (cytosol)
   Genes: WP_090196506.1

5. Adenine phosphoribosyltransferase (ADPT), EC 2.4.2.8
   Adenine + 5-Phospho-alpha-D-ribose 1-diphosphate → AMP + Diphosphate  (cytosol)
   Genes: WP_090194038.1

6. Ap4A synthetase (AP4AS), EC 2.7.7
   2 ATP + H+ → P1,P4-Bis(5'-adenosyl) tetraphosphate + Diphosphate  (cytosol)

7. Ap4A hydrolase (AP4AH), EC 3.6.1.41
   P1,P4-Bis(5'-adenosyl) tetraphosphate + H2O → 2 ADP + 2 H+  (cytosol)
   Genes: WP_090192612.1

8. ATP amine hydrolysis (spontaneous) (ATPHs), EC 3.5.4.18
   ATP + H+ + H2O → ITP + Ammonium  (cytosol)
   Genes: none (spontaneous)

9. Adentylate kinase (ITP) (ADK4)
   AMP + ITP ⇌ ADP + IDP  (cytosol)

10. Nucleoside-triphosphatase (ITP) (NTP10), EC 3.6.1.5
   H2O + ITP → H+ + IDP + Phosphate  (cytosol)
   Genes: WP_090196364.1

11. Nucleoside triphosphate pyrophosphorylase (itp) (NTPP9), EC 3.6.1.8
   H2O + ITP → H+ + IMP + Diphosphate  (cytosol)
   Genes: WP_090196953.1

12. 5'-nucleotidase (IMP) (NTD11), EC 3.1.3.5
   H2O + IMP → Inosine + Phosphate  (cytosol)
   Genes: WP_090195760.1

13. Insosine kinase (INSK), EC 2.7.1.73
   ATP + Inosine → ADP + H+ + IMP  (cytosol)

14. Cytosine deaminase (CSND), EC 3.5.4.1
   Cytosine + H+ + H2O → Ammonium + Uracil  (cytosol)
   Genes: WP_090195409.1

15. Uracil phosphoribosyltransferase (UPPRT), EC 2.4.2.9
   5-Phospho-alpha-D-ribose 1-diphosphate + Uracil → Diphosphate + UMP  (cytosol)
   Genes: WP_090193695.1 or WP_090197169.1

16. 5'-nucleotidase (UMP) (NTD2), EC 3.1.3.5
   H2O + UMP → Phosphate + Uridine  (cytosol)
   Genes: WP_090195760.1 or WP_090198368.1

17. Uridine kinase (GTP:Uridine) (URIK2), EC 2.7.1.48
   GTP + Uridine → GDP + H+ + UMP  (cytosol)

18. UMP kinase (UMPK), EC 2.7.4.4
   ATP + UMP ⇌ ADP + UDP  (cytosol)
   Genes: WP_090194820.1 or WP_090195833.1

19. Cytidylate kinase (CMP) (CYTK1), EC 2.7.4.25
   ATP + CMP ⇌ ADP + CDP  (cytosol)
   Genes: WP_090194820.1

20. Nucleoside-diphosphate kinase (ATP:CDP) (NDPK3), EC 2.7.4.6
   ATP + CDP ⇌ ADP + CTP  (cytosol)
   Genes: WP_090195499.1

21. Nucleoside-triphosphatase (CTP) (NTP5), EC 3.6.1.5
   CTP + H2O → CDP + H+ + Phosphate  (cytosol)
   Genes: WP_090196364.1

22. Ribonucleoside-diphosphate reductase (CDP) (RNDR3), EC 1.17.4.1
   CDP + Reduced thioredoxin → DCDP + H2O + Oxidized thioredoxin  (cytosol)
   Genes: WP_090195588.1 or WP_090197527.1 or (WP_090193192.1 and WP_090193193.1)

23. Cytidylate kinase (dCMP) (CYTK2), EC 2.7.4.25
   ATP + DCMP ⇌ ADP + DCDP  (cytosol)
   Genes: WP_090194820.1

24. Nucleoside-diphosphate kinase (ATP:dCDP) (NDPK7), EC 2.7.4.6
   ATP + DCDP ⇌ ADP + DCTP  (cytosol)
   Genes: WP_090195499.1

25. DCTP deaminase (DCTPD), EC 3.5.4.13
   DCTP + H+ + H2O → DUTP + Ammonium  (cytosol)
   Genes: WP_090193125.1

26. DUTP diphosphatase (DUTPDP), EC 3.6.1.23
   DUTP + H2O → DUMP + H+ + Diphosphate  (cytosol)
   Genes: WP_090198306.1

27. 5'-nucleotidase (dUMP) (NTD1), EC 3.1.3.89
   DUMP + H2O → Deoxyuridine + Phosphate  (cytosol)
   Genes: WP_090198368.1

28. Deoxyuridine kinase (ATP:Deoxyuridine) (DURIK1), EC 2.7.1.21
   ATP + Deoxyuridine → ADP + DUMP + H+  (cytosol)
   Genes: WP_090192542.1

29. Thymidylate synthase (TMDS), EC 2.1.1.45
   DUMP + 5,10-Methylenetetrahydrofolate → 7,8-Dihydrofolate + DTMP  (cytosol)
   Genes: WP_090194363.1 or WP_090197193.1

30. DTMP kinase (DTMPK), EC 2.7.4.9
   ATP + DTMP ⇌ ADP + DTDP  (cytosol)
   Genes: WP_090194983.1

31. Nucleoside-diphosphate kinase (ATP:dTDP) (NDPK4), EC 2.7.4.6
   ATP + DTDP ⇌ ADP + DTTP  (cytosol)
   Genes: WP_090195499.1

32. Nucleoside triphosphate pyrophosphorylase (dttp) (NTPP7), EC 3.6.1.19
   DTTP + H2O → DTMP + H+ + Diphosphate  (cytosol)
   Genes: WP_090193307.1

33. 5'-nucleotidase (dTMP) (NTD5), EC 3.1.3.89
   DTMP + H2O → Phosphate + Thymidine  (cytosol)
   Genes: WP_090195760.1 or WP_090198368.1

34. Thymidine kinase (ATP:thymidine) (TMDK1), EC 2.7.1.21
   ATP + Thymidine → ADP + DTMP + H+  (cytosol)
   Genes: WP_090192542.1

35. Nucleoside-diphosphate kinase (ATP:dUDP) (NDPK6), EC 2.7.4.6
   ATP + DUDP ⇌ ADP + DUTP  (cytosol)
   Genes: WP_090195499.1

36. Nucleoside triphosphate pyrophosphorylase (dctp) (NTPP3), EC 3.6.1.65
   DCTP + H2O → DCMP + H+ + Diphosphate  (cytosol)
   Genes: WP_090193307.1

37. 5'-nucleotidase (dCMP) (NTD3), EC 3.1.3.89
   DCMP + H2O → Deoxycytidine + Phosphate  (cytosol)
   Genes: WP_090195760.1

38. Nucleoside triphosphate pyrophosphorylase (ctp) (NTPP4), EC 3.6.1.8
   CTP + H2O → CMP + H+ + Diphosphate  (cytosol)
   Genes: WP_090193307.1

39. Ribonucleoside triphosphate reductase  CTP (RNTR3), EC 1.17.4.2
   CTP + Reduced thioredoxin → DCTP + H2O + Oxidized thioredoxin  (cytosol)
   Genes: WP_090199196.1

40. Diguanylate cyclase (DGUNC)
   2 GTP → 2 Diphosphate + Cyclic diguanosine monophosphate  (cytosol)
   Genes: WP_090192600.1 or WP_090192704.1 or WP_090192902.1 or WP_090193140.1 or WP_090193381.1 or WP_090194372.1 or WP_090197071.1 or WP_090197076.1 or WP_090197097.1 or WP_090197385.1 or WP_090198832.1 or WP_090198968.1

41. GTP diphosphohydrolase (GTPH1), EC 3.6.1.5
   GTP + 2 H2O → GMP + 2 H+ + 2 Phosphate  (cytosol)
   Genes: WP_090192575.1

42. Guanylate kinase (GMP:ATP) (GK1), EC 2.7.4.8
   ATP + GMP ⇌ ADP + GDP  (cytosol)
   Genes: WP_090198280.1

43. 5'-nucleotidase (GMP) (NTD9), EC 3.1.3.5
   GMP + H2O → Guanosine + Phosphate  (cytosol)
   Genes: WP_090195760.1

44. Purine-nucleoside phosphorylase (Guanosine) (PUNP3), EC 2.4.2.15
   Guanosine + Phosphate ⇌ Guanine + Alpha-D-Ribose 1-phosphate  (cytosol)

45. Guanine phosphoribosyltransferase (GUAPRT), EC 2.4.2.8
   Guanine + 5-Phospho-alpha-D-ribose 1-diphosphate → GMP + Diphosphate  (cytosol)
   Genes: WP_090193239.1

46. GTP amine hydrolysis (spontaneous) (GTPHs)
   GTP + H+ + H2O → Ammonium + XTP  (cytosol)
   Genes: none (spontaneous)

47. Nucleoside triphosphate pyrophosphorylase (xtp) (NTPP11), EC 3.6.1.66
   H2O + XTP → H+ + Diphosphate + Xanthosine 5'-phosphate  (cytosol)
   Genes: WP_090196953.1

48. 5'-nucleotidase (XMP) (NTD10), EC 3.1.3.5
   H2O + Xanthosine 5'-phosphate → Phosphate + Xanthosine  (cytosol)
   Genes: WP_090195760.1

49. Guanylate cyclase (GUACYC), EC 4.6.1.2
   GTP → 3',5'-Cyclic GMP + Diphosphate  (cytosol)
   Genes: WP_090193434.1

50. 3',5'-cyclic-nucleotide phosphodiesterase (PDE4), EC 3.1.4.35
   3',5'-Cyclic GMP + H2O → GMP + H+  (cytosol)
   Genes: WP_090192739.1 or WP_090197726.1

51. Hypoxanthine phosphoribosyltransferase (Hypoxanthine) (HXPRT), EC 2.4.2.8
   Hypoxanthine + 5-Phospho-alpha-D-ribose 1-diphosphate → IMP + Diphosphate  (cytosol)
   Genes: WP_090193239.1

52. Linear diguanylate phosphodiesterase (LDGUNPD)
   H2O + 5-Phosphoguanylyl(3->5)guanosine → 2 GMP + H+  (cytosol)

53. Nucleoside-diphosphate kinase (ATP:GDP) (NDPK1), EC 2.7.4.6
   ATP + GDP ⇌ ADP + GTP  (cytosol)
   Genes: WP_090195499.1

54. Nucleoside-diphosphate kinase (ATP:UDP) (NDPK2), EC 2.7.4.6
   ATP + UDP ⇌ ADP + UTP  (cytosol)
   Genes: WP_090195499.1

55. Nucleoside triphosphate pyrophosphorylase (utp) (NTPP8), EC 3.6.1.8
   H2O + UTP → H+ + Diphosphate + UMP  (cytosol)
   Genes: WP_090193307.1

56. Ribonucleoside triphosphate reductase  UTP (RNTR4), EC 1.17.4.2
   Reduced thioredoxin + UTP → DUTP + H2O + Oxidized thioredoxin  (cytosol)
   Genes: WP_090199196.1

57. Nicotinate-nucleotide adenylyltransferase (NNATr), EC 2.7.7.18
   ATP + H+ + Nicotinate D-ribonucleotide ⇌ Deamino-NAD+ + Diphosphate  (cytosol)
   Genes: WP_090192722.1

58. 5'-nucleotidase (CMP) (NTD4), EC 3.1.3.91
   CMP + H2O → Cytidine + Phosphate  (cytosol)
   Genes: WP_090195760.1

59. Cytidine kinase (GTP) (CYTDK2), EC 2.7.1.48
   Cytidine + GTP → CMP + GDP + H+  (cytosol)

60. 5'-nucleotidase (AMP) (NTD7), EC 3.1.3.5
   AMP + H2O → Adenosine + Phosphate  (cytosol)
   Genes: WP_090195760.1

61. Adenosine kinase (ADNK1), EC 2.7.1.74
   Adenosine + ATP → ADP + AMP + H+  (cytosol)

62. Nucleoside-triphosphatase (GTP) (NTP3), EC 3.6.5.6
   GTP + H2O → GDP + H+ + Phosphate  (cytosol)
   Genes: WP_090196364.1

63. Nucleoside triphosphate pyrophosphorylase (gtp) (NTPP2), EC 3.6.1.8
   GTP + H2O → GMP + H+ + Diphosphate  (cytosol)
   Genes: WP_090192923.1 or WP_090193307.1

64. Nucleoside triphosphate pyrophosphorylase (atp) (NTPP6), EC 3.6.1.8
   ATP + H2O → AMP + H+ + Diphosphate  (cytosol)
   Genes: WP_090193307.1

65. Ribonucleoside-diphosphate reductase (ADP) (RNDR1), EC 1.17.4.1
   ADP + Reduced thioredoxin → DADP + H2O + Oxidized thioredoxin  (cytosol)
   Genes: WP_090195588.1 or WP_090197527.1 or (WP_090193192.1 and WP_090193193.1)

66. Deoxyadenylate kinase (DADK), EC 2.7.4.3
   ATP + DAMP ⇌ ADP + DADP  (cytosol)
   Genes: WP_090192610.1 or WP_090195908.1

67. Nucleoside-diphosphate kinase (ATP:dADP) (NDPK8), EC 2.7.4.6
   ATP + DADP ⇌ ADP + DATP  (cytosol)
   Genes: WP_090195499.1

68. Nucleoside triphosphate pyrophosphorylase (datp) (NTPP5), EC 3.6.1.19
   DATP + H2O → DAMP + H+ + Diphosphate  (cytosol)
   Genes: WP_090193307.1

69. 5'-nucleotidase (dAMP) (NTD6), EC 3.1.3.89
   DAMP + H2O → Deoxyadenosine + Phosphate  (cytosol)
   Genes: WP_090195760.1

70. Ribonucleoside-diphosphate reductase (GDP) (RNDR2), EC 1.17.4.1
   GDP + Reduced thioredoxin → DGDP + H2O + Oxidized thioredoxin  (cytosol)
   Genes: WP_090195588.1 or WP_090197527.1 or (WP_090193192.1 and WP_090193193.1)

71. Deoxyguanylate kinase (dGMP:ATP) (DGK1), EC 2.7.4.8
   ATP + DGMP ⇌ ADP + DGDP  (cytosol)
   Genes: WP_090198280.1

72. Nucleoside-diphosphate kinase (ATP:dGDP) (NDPK5), EC 2.7.4.6
   ATP + DGDP ⇌ ADP + DGTP  (cytosol)
   Genes: WP_090195499.1

73. Nucleoside triphosphate pyrophosphorylase (dgtp) (NTPP1), EC 3.6.1.19
   DGTP + H2O → DGMP + H+ + Diphosphate  (cytosol)
   Genes: WP_090192923.1 or WP_090193307.1

74. 5'-nucleotidase (dGMP) (NTD8), EC 3.1.3.89
   DGMP + H2O → Deoxyguanosine + Phosphate  (cytosol)
   Genes: WP_090195760.1

75. Nucleoside triphosphate tripolyhydrolase (NTPTP1), EC 3.1.5.1
   DGTP + H2O → Deoxyguanosine + Inorganic triphosphate  (cytosol)
   Genes: WP_090193212.1

76. Ribonucleoside-diphosphate reductase (UDP) (RNDR4), EC 1.17.4.1
   Reduced thioredoxin + UDP → DUDP + H2O + Oxidized thioredoxin  (cytosol)
   Genes: WP_090195588.1 or WP_090197527.1 or (WP_090193192.1 and WP_090193193.1)

77. Ribonucleoside triphosphate reductase  ATP (RNTR1), EC 1.17.4.2
   ATP + Reduced thioredoxin → DATP + H2O + Oxidized thioredoxin  (cytosol)
   Genes: WP_090199196.1

78. Ribonucleoside-triphosphate reductase (ATP) (flavodoxin) (RNTR1c)
   ATP + Flavodoxin (reduced) - obsolete → DATP + H2O + Flavodoxin (oxidized) - obsolete  (cytosol)

79. Ribonucleoside triphosphate reductase  GTP (RNTR2), EC 1.17.4.2
   GTP + Reduced thioredoxin → DGTP + H2O + Oxidized thioredoxin  (cytosol)
   Genes: WP_090199196.1

80. Ribonucleoside-triphosphate reductase (GTP) (flavodoxin) (RNTR2c2)
   2 Flavodoxin reduced + GTP + 2 H+ → DGTP + 2 Flavodoxin semi oxidized + H2O  (cytosol)